One subsystem of EMBL GEMs Paracoccus homiensis DSM 17862, a genome-scale metabolic model of Paracoccus homiensis DSM 17862: 6 reactions and 4 genes.
The model file names no subsystems; reactions are grouped by the subsystem or pathway that their identifiers have in BiGG, VMH, KEGG or MetaCyc, so a group may be only a fragment of its pathway.

1. Acyl Carrier Protein Synthase, EC 3.6.1.-
   CoA + H2O -> 2 H+ + Pantetheine 4'-phosphate + Adenosine 3',5'-bisphosphate  (cytosol)
   Genes: WP_090734340.1

2. Oxygen Independent coproporphyrinogen-III oxidase
   2 S-Adenosyl-L-methionine + Coproporphyrinogen III + 2 NADPH + 2 Ferredoxin (oxidized form 4:2) -> 2 CO2 + 2 5'-Deoxyadenosine + 2 H+ + 2 L-Methionine + 2 NADP+ + Protoporphyrinogen IX + 2 Ferredoxin (reduced form 4:2)  (cytosol)
   Genes: WP_090732684.1

3. Hydroxymethylpyrimidine kinase (CTP)
   4-Amino-5-hydroxymethyl-2-methylpyrimidine + CTP -> 4-Amino-2-methyl-5-phosphomethylpyrimidine + CDP + H+  (cytosol)
   Genes: WP_090735862.1

4. Hydroxymethylpyrimidine kinase (UTP)
   4-Amino-5-hydroxymethyl-2-methylpyrimidine + UTP -> 4-Amino-2-methyl-5-phosphomethylpyrimidine + H+ + UDP  (cytosol)
   Genes: WP_090735862.1

5. Hydroxymethylpyrimidine kinase (GTP)
   4-Amino-5-hydroxymethyl-2-methylpyrimidine + GTP -> 4-Amino-2-methyl-5-phosphomethylpyrimidine + GDP + H+  (cytosol)
   Genes: WP_090735862.1

6. Phosphopantothenate-cysteine ligase, EC 6.3.2.5
   D-4'-Phosphopantothenate + CTP + L-Cysteine -> N-((R)-4-Phosphopantothenoyl)-L-cysteine + CDP + H+ + Phosphate  (cytosol)
   Genes: WP_090734367.1

Subsystem: Vitamins and Cofactor Biosynthesis